Valine, leucine and isoleucine degradation - Methylomonas koyamae
KEGG pathway mko00280
Organism: Methylomonas koyamae (Prokaryotes > Bacteria > other Gammaproteobacteria > Methylomonas)
Derived from the reference map by orthology, which does not show that the pathway is active here.
Class: Metabolism > Amino acid metabolism

Reactions:
  L-Leucine <=> 4-Methyl-2-oxopentanoate. L-Leucine + 2-Oxoglutarate <=> 4-Methyl-2-oxopentanoate + L-Glutamate (R01090, EC 2.6.1.42). Catalysed by branched-chain amino acid aminotransferase: MKLM6_3339.
  4-Methyl-2-oxopentanoate + Thiamin diphosphate => 3-Methyl-1-hydroxybutyl-ThPP. 4-Methyl-2-oxopentanoate + Thiamin diphosphate <=> 3-Methyl-1-hydroxybutyl-ThPP + CO2 (R07601, EC 1.2.4.4). Catalysed by 2-oxoisovalerate dehydrogenase E1 component: MKLM6_3832.
  3-Methyl-1-hydroxybutyl-ThPP + Enzyme N6-(lipoyl)lysine <=> [Dihydrolipoyllysine-residue (2-methylpropanoyl)transferase] S-(3-methylbutanoyl)dihydrolipoyllysine + Thiamin diphosphate (R07602, EC 1.2.4.4). Catalysed by 2-oxoisovalerate dehydrogenase E1 component: MKLM6_3832.
  Enzyme N6-(dihydrolipoyl)lysine => Enzyme N6-(lipoyl)lysine. Enzyme N6-(dihydrolipoyl)lysine + NAD+ <=> Enzyme N6-(lipoyl)lysine + NADH + H+ (R07618, EC 1.8.1.4). Catalysed by dihydrolipoyl dehydrogenase: MKLM6_0165.
  3-Methyl-2-oxobutanoic acid + Thiamin diphosphate => 2-Methyl-1-hydroxypropyl-ThPP. 3-Methyl-2-oxobutanoic acid + Thiamin diphosphate <=> 2-Methyl-1-hydroxypropyl-ThPP + CO2 (R07599, EC 1.2.4.4). Catalysed by 2-oxoisovalerate dehydrogenase E1 component: MKLM6_3832.
  2-Methyl-1-hydroxypropyl-ThPP + Enzyme N6-(lipoyl)lysine <=> [Dihydrolipoyllysine-residue (2-methylpropanoyl)transferase] S-(2-methylpropanoyl)dihydrolipoyllysine + Thiamin diphosphate (R07600, EC 1.2.4.4). Catalysed by 2-oxoisovalerate dehydrogenase E1 component: MKLM6_3832.
  (S)-3-Methyl-2-oxopentanoic acid + Thiamin diphosphate => 2-Methyl-1-hydroxybutyl-ThPP. (S)-3-Methyl-2-oxopentanoic acid + Thiamin diphosphate <=> 2-Methyl-1-hydroxybutyl-ThPP + CO2 (R07603, EC 1.2.4.4). Catalysed by 2-oxoisovalerate dehydrogenase E1 component: MKLM6_3832.
  Enzyme N6-(lipoyl)lysine + 2-Methyl-1-hydroxybutyl-ThPP => [Dihydrolipoyllysine-residue (2-methylpropanoyl)transferase] S-(2-methylbutanoyl)dihydrolipoyllysine + Thiamin diphosphate. 2-Methyl-1-hydroxybutyl-ThPP + Enzyme N6-(lipoyl)lysine <=> [Dihydrolipoyllysine-residue (2-methylpropanoyl)transferase] S-(2-methylbutanoyl)dihydrolipoyllysine + Thiamin diphosphate (R07604, EC 1.2.4.4). Catalysed by 2-oxoisovalerate dehydrogenase E1 component: MKLM6_3832.
  L-Valine <=> 3-Methyl-2-oxobutanoic acid. L-Valine + 2-Oxoglutarate <=> 3-Methyl-2-oxobutanoic acid + L-Glutamate (R01214, EC 2.6.1.42). Catalysed by branched-chain amino acid aminotransferase: MKLM6_3339.
  L-Isoleucine <=> (S)-3-Methyl-2-oxopentanoic acid. L-Isoleucine + 2-Oxoglutarate <=> (S)-3-Methyl-2-oxopentanoic acid + L-Glutamate (R02199, EC 2.6.1.42). Catalysed by branched-chain amino acid aminotransferase: MKLM6_3339.
